A KEGG organism pathway
Organism: Kutzneria albida (Prokaryotes > Bacteria > Actinomycetota > Kutzneria)
Projected from a reference pathway through KEGG orthologs, so not all of it need apply to this organism.

## Reactions
- UDP-glucose => UDP-glucuronate. UDP-glucose + H2O + 2 NAD+ <=> UDP-glucuronate + 2 NADH + 2 H+ (R00286, EC 1.1.1.22). Catalysed by UDPglucose 6-dehydrogenase: KALB_57.
- L-Galactose => L-Galactono-1,4-lactone. L-Galactose + NAD+ <=> L-Galactono-1,4-lactone + NADH + H+ (R07675, EC 1.1.1.122). Catalysed by D-threo-aldose 1-dehydrogenase: KALB_480.
- D-Glucuronolactone <=> D-Glucarate. D-Glucuronolactone + NAD+ + 2 H2O <=> D-Glucarate + NADH + H+ (R02957, EC 1.2.1.3). Catalysed by aldehyde dehydrogenase (NAD+): KALB_3418, KALB_1233, KALB_4726, KALB_8010, KALB_1533.
- D-Glucarate <=> 5-Dehydro-4-deoxy-D-glucarate. D-Glucarate <=> 5-Dehydro-4-deoxy-D-glucarate + H2O (R02752, EC 4.2.1.40). Catalysed by glucarate dehydratase: KALB_6870.
- 5-Dehydro-4-deoxy-D-glucarate <=> 2,5-Dioxopentanoate. 5-Dehydro-4-deoxy-D-glucarate <=> 2,5-Dioxopentanoate + H2O + CO2 (R02279, EC 4.2.1.41). Catalysed by 5-dehydro-4-deoxyglucarate dehydratase: KALB_6871.
- 2,5-Dioxopentanoate <=> 2-Oxoglutarate. 2,5-Dioxopentanoate + NADP+ + H2O <=> 2-Oxoglutarate + NADPH + H+ (R00264, EC 1.2.1.3). Catalysed by aldehyde dehydrogenase (NAD+): KALB_3418, KALB_1233, KALB_4726, KALB_8010, KALB_1533.
- D-Glucarate <=> 2-Dehydro-3-deoxy-D-glucarate. D-Glucarate <=> 2-Dehydro-3-deoxy-D-glucarate + H2O (R08056, EC 4.2.1.40). Catalysed by glucarate dehydratase: KALB_6870.
- D-Galacturonate => D-Galactaro-1,5-lactone. D-Galacturonate + NAD+ <=> D-Galactaro-1,5-lactone + NADH + H+ (R10841, EC 1.1.1.203). Catalysed by uronate dehydrogenase: KALB_6873.
- 3-Dehydro-L-gulonate => 3-Dehydro-L-gulonate 6-phosphate. 3-Dehydro-L-gulonate + ATP <=> 3-Dehydro-L-gulonate 6-phosphate + ADP (R07127, EC 2.7.1.53). Catalysed by L-xylulokinase: KALB_2004.

Name of this pathway: Ascorbate and aldarate metabolism - Kutzneria albida
KEGG pathway kal00053
Class: Metabolism > Carbohydrate metabolism
